Pentose phosphate pathway in [Eubacterium] siraeum DSM 15702

Class: Carbohydrate degradation. Proteins placed by automatic annotation (unreviewed entries).

Sub-pathway: D-glyceraldehyde 3-phosphate and beta-D-fructose 6-phosphate from D-ribose 5-phosphate and D-xylulose 5-phosphate (non-oxidative stage)
Step 2 of 3: transaldolase (EC 2.2.1.2). Genes: tal (EUBSIR_00869, B0MM20)
  D-sedoheptulose 7-phosphate + D-glyceraldehyde 3-phosphate = D-erythrose 4-phosphate + beta-D-fructose 6-phosphate [RHEA:17053]
